One subsystem of 2585119.3 (emmamglass/ProbioticsAndWomensHealth), a genome-scale metabolic model of Alistipes dispar: 3 reactions and 2 genes.
The model file names no subsystems; reactions are grouped by the subsystem or pathway that their identifiers have in BiGG, VMH, KEGG or MetaCyc, so a group may be only a fragment of its pathway.
Gene identifiers with a prefix, such as pagh:NIES204_43690, appear to be sequence matches in KEGG and can belong to other species.

1. rxn07804, EC 1.-.-.-
   Trinitrotoluene + 2 NADPH + 2 H+ <=> 4-Hydroxylamino-2,6-dinitrotoluene + 2 NADP + H2O  (cytosol)
   Genes: pagh:NIES204_43690 or halo:BWR19_15510

2. rxn07807, EC 1.-.-.-
   2 NADH + 2 H+ + Trinitrotoluene <=> 2 NAD + H2O + 4-Hydroxylamino-2,6-dinitrotoluene  (cytosol)
   Genes: pagh:NIES204_43690 or halo:BWR19_15510

3. rxn07832, EC 1.-.-.-
   2 NADH + 2 H+ + Trinitrotoluene <=> 2-Hydroxylamino-4,6-dinitrotoluene + H2O + 2 NAD  (cytosol)
   Genes: pagh:NIES204_43690 or halo:BWR19_15510

Genes: pagh:NIES204_43690, halo:BWR19_15510

Subsystem: Nitrotoluene degradation